Fructose and mannose metabolism - Nitratireductor thuwali
KEGG pathway ntu00051
Organism: Nitratireductor thuwali (Prokaryotes > Bacteria > Alphaproteobacteria > Nitratireductor)
Derived from the reference map by orthology, which does not show that the pathway is active here.
Class: Metabolism > Carbohydrate metabolism

GDP-Man biosynthesis, Fru-6P => GDP-Man (module M01000, complete in this genome):
1) D-Fructose 6-phosphate <=> D-Mannose 6-phosphate. D-Mannose 6-phosphate <=> D-Fructose 6-phosphate (R00772, EC 5.3.1.8). Catalysed by mannose-1-phosphate guanylyltransferase / mannose-6-phosphate isomerase: algA (NTH_01431).
2) D-Mannose 6-phosphate <=> D-Mannose 1-phosphate (R01818, EC 5.4.2.8). Catalysed by phosphomannomutase / phosphoglucomutase: algC (NTH_03317).
3) D-Mannose 1-phosphate => GDP-mannose. GTP + D-Mannose 1-phosphate <=> Diphosphate + GDP-mannose (R00885, EC 2.7.7.13). Catalysed by mannose-1-phosphate guanylyltransferase / mannose-6-phosphate isomerase: algA.

Further reactions:
* D-Fructose => D-Fructose 6-phosphate. ATP + D-Fructose <=> ADP + D-Fructose 6-phosphate (R00760, EC 2.7.1.4). Catalysed by fructokinase: scrK (NTH_03324).
* D-Fructose 6-phosphate => D-Fructose 1,6-bisphosphate. ATP + D-Fructose 6-phosphate <=> ADP + D-Fructose 1,6-bisphosphate (R00756, EC 2.7.1.11). Catalysed by ATP-dependent phosphofructokinase / diphosphate-dependent phosphofructokinase: pfp (NTH_01829).
* D-Fructose 1,6-bisphosphate => D-Fructose 6-phosphate. D-Fructose 1,6-bisphosphate + H2O <=> D-Fructose 6-phosphate + Orthophosphate (R00762, EC 3.1.3.11). Catalysed by fructose-1,6-bisphosphatase II / sedoheptulose-1,7-bisphosphatase: glpX (NTH_00316).
* D-Fructose 6-phosphate <=> D-Fructose 1,6-bisphosphate. Diphosphate + D-Fructose 6-phosphate <=> Orthophosphate + D-Fructose 1,6-bisphosphate (R00764, EC 2.7.1.90). Catalysed by ATP-dependent phosphofructokinase / diphosphate-dependent phosphofructokinase: pfp.
* D-Fructose 1,6-bisphosphate <=> D-Glyceraldehyde 3-phosphate. D-Fructose 1,6-bisphosphate <=> Glycerone phosphate + D-Glyceraldehyde 3-phosphate (R01068, EC 4.1.2.13). Catalysed by fructose-bisphosphate aldolase, class I: fda (NTH_01967).
* D-Glyceraldehyde 3-phosphate <=> Glycerone phosphate (R01015, EC 5.3.1.1). Catalysed by triosephosphate isomerase (TIM): tpiA (NTH_03933).
* D-Fructose 1-phosphate <=> Glycerone phosphate + D-Glyceraldehyde (R02568, EC 4.1.2.13). Catalysed by fructose-bisphosphate aldolase, class I: fda.
* D-Mannose => D-Mannose 6-phosphate. Protein N(pi)-phospho-L-histidine + D-Mannose <=> Protein histidine + D-Mannose 6-phosphate (R02630, EC 2.7.1.191). Catalysed by mannose PTS system EIIA component: manX (NTH_02078).
* L-Rhamnose <=> L-Rhamnulose (R02437, EC 5.3.1.14). Catalysed by L-rhamnose isomerase / sugar isomerase: NTH_02584.
* 2-Dehydro-3-deoxy-L-rhamnonate => 2,4-Diketo-3-deoxy-L-fuconate. 2-Dehydro-3-deoxy-L-rhamnonate + NAD+ <=> 2,4-Diketo-3-deoxy-L-fuconate + NADH + H+ (R11339, EC 1.1.1.401). Catalysed by 2-dehydro-3-deoxy-L-rhamnonate dehydrogenase (NAD+): fabG_2 (NTH_00683).
* D-Sorbitol <=> D-Fructose. D-Sorbitol + NAD+ <=> D-Fructose + NADH + H+ (R00875, EC 1.1.1.-). Catalysed by galactitol 2-dehydrogenase / sorbitol dehydrogenase: polS (NTH_02646), tsaC1_2 (NTH_02647).
* alpha-D-Glucose <=> D-Fructose (R00878, EC 5.3.1.5). Catalysed by xylose isomerase: xylA (NTH_01389).
* D-Sorbitol => Sorbitol 6-phosphate. Protein N(pi)-phospho-L-histidine + D-Sorbitol <=> Protein histidine + Sorbitol 6-phosphate (R05820, EC 2.7.1.198). Catalysed by glucitol/sorbitol PTS system EIIA component: NTH_04149; glucitol/sorbitol PTS system EIIB component: srlE (NTH_04150); glucitol/sorbitol PTS system EIIC component: srlA (NTH_04151).
* L-Fucose => L-Fucono-1,5-lactone. L-Fucose + NAD+ <=> L-Fucono-1,5-lactone + NADH + H+ (R08926, EC 1.1.1.122). Catalysed by D-threo-aldose 1-dehydrogenase: pld1 (NTH_04353).
* L-Fuconate => 2-Dehydro-3-deoxy-L-fuconate. L-Fuconate <=> 2-Dehydro-3-deoxy-L-fuconate + H2O (R03688, EC 4.2.1.68). Catalysed by L-fuconate dehydratase: NTH_04306.
* 2-Dehydro-3-deoxy-L-fuconate => 2,4-Diketo-3-deoxy-L-fuconate. 2-Dehydro-3-deoxy-L-fuconate + NAD+ <=> 2,4-Diketo-3-deoxy-L-fuconate + NADH + H+ (R10690, EC 1.1.1.434). Catalysed by 2-dehydro-3-deoxy-L-fuconate 4-dehydrogenase: NTH_04304.
* alpha-L-Fucopyranose <=> beta-L-Fucopyranose (R10764, EC 5.1.3.29). Catalysed by L-fucose mutarotase: fucU (NTH_04161).
* Mannitol <=> D-Fructose. Mannitol + NAD+ <=> D-Fructose + NADH + H+ (R00868, EC 1.1.1.67). Catalysed by mannitol 2-dehydrogenase: mtlK (NTH_02689).

Modules complete in this genome:
* GDP-Man biosynthesis, Fru-6P => GDP-Man (M01000)
